IMP biosynthesis via de novo pathway in Clostridium fungisolvens

Class: Purine metabolism. Proteins placed by automatic annotation (unreviewed entries).

Sub-pathway: IMP from 5-formamido-1-(5-phospho-D-ribosyl)imidazole-4-carboxamide
Step 1 of 1: IMP cyclohydrolase (EC 3.5.4.10); phosphoribosylaminoimidazolecarboxamide formyltransferase (EC 2.1.2.3). Genes: purH (bsdtw1_01316, A0A6V8SK17)
  IMP + H2O = 5-formamido-1-(5-phospho-D-ribosyl)imidazole-4-carboxamide [RHEA:18445]
  (6R)-10-formyltetrahydrofolate + 5-amino-1-(5-phospho-beta-D-ribosyl)imidazole-4-carboxamide = 5-formamido-1-(5-phospho-D-ribosyl)imidazole-4-carboxamide + (6S)-5,6,7,8-tetrahydrofolate [RHEA:22192]

Sub-pathway: N(1)-(5-phospho-D-ribosyl)glycinamide from 5-phospho-alpha-D-ribose 1-diphosphate
Step 1 of 2: amidophosphoribosyltransferase (EC 2.4.2.14). Genes: purF (bsdtw1_01313, A0A6V8SDU8)
  5-phospho-beta-D-ribosylamine + L-glutamate + diphosphate = 5-phospho-alpha-D-ribose 1-diphosphate + L-glutamine + H2O [RHEA:14905]
Step 2 of 2: phosphoribosylamine--glycine ligase (EC 6.3.4.13). Genes: purD (bsdtw1_01317, A0A6V8SDC0)
  5-phospho-beta-D-ribosylamine + glycine + ATP = N(1)-(5-phospho-beta-D-ribosyl)glycinamide + ADP + phosphate + H(+) [RHEA:17453]

Sub-pathway: N(2)-formyl-N(1)-(5-phospho-D-ribosyl)glycinamide from N(1)-(5-phospho-D-ribosyl)glycinamide (10-formyl THF route)
Step 1 of 1: phosphoribosylglycinamide formyltransferase 1 (EC 2.1.2.2). Genes: purN (bsdtw1_01315, A0A6V8SF71)
  N(1)-(5-phospho-beta-D-ribosyl)glycinamide + (6R)-10-formyltetrahydrofolate = N(2)-formyl-N(1)-(5-phospho-beta-D-ribosyl)glycinamide + (6S)-5,6,7,8-tetrahydrofolate + H(+) [RHEA:15053]

Sub-pathway: 5-amino-1-(5-phospho-D-ribosyl)imidazole from N(2)-formyl-N(1)-(5-phospho-D-ribosyl)glycinamide
Step 2 of 2: phosphoribosylformylglycinamidine cyclo-ligase (EC 6.3.3.1). Genes: purM (bsdtw1_01314, A0A6V8SEJ4)
  2-formamido-N(1)-(5-O-phospho-beta-D-ribosyl)acetamidine + ATP = 5-amino-1-(5-phospho-beta-D-ribosyl)imidazole + ADP + phosphate + H(+) [RHEA:23032]

Sub-pathway: 5-amino-1-(5-phospho-D-ribosyl)imidazole-4-carboxylate from 5-amino-1-(5-phospho-D-ribosyl)imidazole (N5-CAIR route)
Step 2 of 2: 5-(carboxyamino)imidazole ribonucleotide mutase (EC 5.4.99.18). Genes: purE (bsdtw1_01311, A0A6V8SJA5)
  5-carboxyamino-1-(5-phospho-D-ribosyl)imidazole + H(+) = 5-amino-1-(5-phospho-D-ribosyl)imidazole-4-carboxylate [RHEA:13193]

Sub-pathway: 5-amino-1-(5-phospho-D-ribosyl)imidazole-4-carboxamide from 5-amino-1-(5-phospho-D-ribosyl)imidazole-4-carboxylate
Step 1 of 2: phosphoribosylaminoimidazolesuccinocarboxamide synthase (EC 6.3.2.6). Genes: purC (bsdtw1_01312, A0A6V8SDC5)
  5-amino-1-(5-phospho-D-ribosyl)imidazole-4-carboxylate + L-aspartate + ATP = (2S)-2-[5-amino-1-(5-phospho-beta-D-ribosyl)imidazole-4-carboxamido]succinate + ADP + phosphate + 2 H(+) [RHEA:22628]
Step 2 of 2: adenylosuccinate lyase (EC 4.3.2.2). Genes: bsdtw1_01991 (A0A6V8SFA4)
  N(6)-(1,2-dicarboxyethyl)-AMP = fumarate + AMP [RHEA:16853]
  (2S)-2-[5-amino-1-(5-phospho-beta-D-ribosyl)imidazole-4-carboxamido]succinate = 5-amino-1-(5-phospho-beta-D-ribosyl)imidazole-4-carboxamide + fumarate [RHEA:23920]
